Arginine and proline metabolism - Nocardia terpenica
KEGG pathway ntp00330
Organism: Nocardia terpenica (Prokaryotes > Bacteria > Actinomycetota > Nocardia)
Projected from a reference pathway through KEGG orthologs, so not all of it need apply to this organism.
Class: Metabolism > Amino acid metabolism

[Proline metabolism (module M00972, complete in this genome)]
(1) L-Ornithine <=> L-Glutamate 5-semialdehyde. L-Ornithine + 2-Oxoglutarate <=> L-Glutamate 5-semialdehyde + L-Glutamate (R00667, EC 2.6.1.13). Catalysed by ornithine--oxo-acid transaminase: CRH09_23925.
(2) L-Glutamate 5-semialdehyde <=> (S)-1-Pyrroline-5-carboxylate. L-Glutamate 5-semialdehyde <=> (S)-1-Pyrroline-5-carboxylate + H2O (R03314). Non-enzymatic.
(3) (S)-1-Pyrroline-5-carboxylate <=> L-Proline. L-Proline + NAD+ <=> (S)-1-Pyrroline-5-carboxylate + NADH + H+ (R01248, EC 1.5.1.2). Catalysed by pyrroline-5-carboxylate reductase: CRH09_36985. Alternatively: L-Proline + NADP+ <=> (S)-1-Pyrroline-5-carboxylate + NADPH + H+ (R01251, EC 1.5.1.2). Catalysed by pyrroline-5-carboxylate reductase: CRH09_36985.
(4) L-Proline => (S)-1-Pyrroline-5-carboxylate. L-Proline + Quinone <=> (S)-1-Pyrroline-5-carboxylate + Hydroquinone (R01253, EC 1.5.5.2). Catalysed by proline dehydrogenase: CRH09_12745, CRH09_33475.

[Proline biosynthesis, glutamate => proline (module M00015, complete in this genome)]
(1) L-Glutamate => L-Glutamyl 5-phosphate. ATP + L-Glutamate <=> ADP + L-Glutamyl 5-phosphate (R00239, EC 2.7.2.11). Catalysed by glutamate 5-kinase: CRH09_10110.
(2) L-Glutamyl 5-phosphate => L-Glutamate 5-semialdehyde. L-Glutamate 5-semialdehyde + Orthophosphate + NADP+ <=> L-Glutamyl 5-phosphate + NADPH + H+ (R03313, EC 1.2.1.41). Catalysed by glutamate-5-semialdehyde dehydrogenase: CRH09_10410.
(3) L-Glutamate 5-semialdehyde <=> (S)-1-Pyrroline-5-carboxylate. L-Glutamate 5-semialdehyde <=> (S)-1-Pyrroline-5-carboxylate + H2O (R03314). Non-enzymatic.
(4) (S)-1-Pyrroline-5-carboxylate <=> L-Proline. Reaction R01251 (CRH09_36985), as in step 3 of module M00972.

[Polyamine biosynthesis, arginine => ornithine => putrescine (module M00134, complete in this genome)]
(1) L-Arginine => L-Ornithine. L-Arginine + 2 H2O <=> L-Ornithine + CO2 + 2 Ammonia (R13308, EC 3.5.3.27). Catalysed by arginine dihydrolase: CRH09_17440, CRH09_29790.
(2) L-Ornithine => Putrescine. L-Ornithine <=> Putrescine + CO2 (R00670, EC 4.1.1.17). Catalysed by ornithine decarboxylase: CRH09_24725.

[GABA biosynthesis, eukaryotes, putrescine => GABA (module M00135, partly present)]
(1) Putrescine => N-Acetylputrescine. Reaction R01156. No gene is listed for this step.
(2) N-Acetylputrescine => N4-Acetylaminobutanal. N-Acetylputrescine + H2O + Oxygen <=> N4-Acetylaminobutanal + Ammonia + Hydrogen peroxide (R04025, EC 1.4.3.4). Catalysed by monoamine oxidase: CRH09_09550, CRH09_31970.
(3) N4-Acetylaminobutanal => 4-Acetamidobutanoate. N4-Acetylaminobutanal + NAD+ + H2O <=> 4-Acetamidobutanoate + NADH + H+ (R05050, EC 1.2.1.3). Catalysed by aldehyde dehydrogenase (NAD+): CRH09_02435, CRH09_05255, CRH09_19545.
(4) 4-Acetamidobutanoate => 4-Aminobutanoate. Reaction R01987. No gene is listed for this step.

[Further reactions]
S-Adenosylmethioninamine + Putrescine => Spermidine. S-Adenosylmethioninamine + Putrescine <=> 5'-Methylthioadenosine + Spermidine (R01920, EC 2.5.1.16). Catalysed by spermidine synthase: speD (CRH09_24730).
gamma-L-Glutamylputrescine => gamma-Glutamyl-gamma-aminobutyraldehyde. gamma-L-Glutamylputrescine + H2O + Oxygen <=> gamma-Glutamyl-gamma-aminobutyraldehyde + Ammonia + Hydrogen peroxide (R07415, EC 1.4.3.-). Catalysed by gamma-glutamylputrescine oxidase: CRH09_09505.
L-Arginine <=> Guanidinoacetate. L-Arginine + Glycine <=> L-Ornithine + Guanidinoacetate (R00565, EC 2.1.4.1). Catalysed by glycine amidinotransferase: CRH09_11975.
L-Glutamate 5-semialdehyde => L-Glutamate. L-Glutamate 5-semialdehyde + NADP+ + H2O <=> L-Glutamate + NADPH + H+ (R13148, EC 1.2.1.88). Catalysed by 1-pyrroline-5-carboxylate dehydrogenase: pruA (CRH09_12740), pruA (CRH09_33470).
N(omega)-Hydroxyarginine => Nitric oxide. 2 N(omega)-Hydroxyarginine + Reduced flavodoxin + 2 Oxygen <=> 2 L-Citrulline + 2 Nitric oxide + Oxidized flavodoxin + 2 H2O (R11713, EC 1.14.14.47). Catalysed by nitric-oxide synthase, bacterial: CRH09_20790.
4-Guanidinobutanamide => 4-Guanidinobutanoate. 4-Guanidinobutanamide + H2O <=> 4-Guanidinobutanoate + Ammonia (R03180, EC 3.5.1.4). Catalysed by amidase: CRH09_02835, CRH09_08590, CRH09_10935, CRH09_23135, CRH09_23725, CRH09_23810.
4-Aminobutanoate => 4-Guanidinobutanoate. L-Arginine + 4-Aminobutanoate <=> L-Ornithine + 4-Guanidinobutanoate (R01989, EC 2.1.4.1). Catalysed by glycine amidinotransferase: CRH09_11975.
L-Arginine => N(omega)-Hydroxyarginine. 2 L-Arginine + 2 Reduced flavodoxin + 2 Oxygen <=> 2 N(omega)-Hydroxyarginine + 2 Oxidized flavodoxin + 2 H2O (R11712, EC 1.14.14.47). Catalysed by nitric-oxide synthase, bacterial: CRH09_20790.
Agmatine => N-Carbamoylputrescine. Agmatine + H2O <=> N-Carbamoylputrescine + Ammonia (R01416, EC 3.5.3.12). Catalysed by agmatine deiminase: CRH09_00695, CRH09_14020, CRH09_29805.
N-Carbamoylputrescine => Putrescine. N-Carbamoylputrescine + H2O <=> Putrescine + CO2 + Ammonia (R01152, EC 3.5.1.53). Catalysed by N-carbamoylputrescine amidase: CRH09_14025, CRH09_23260.
4-Aminobutyraldehyde => 4-Aminobutanoate. 4-Aminobutyraldehyde + NADP+ + H2O <=> 4-Aminobutanoate + NADPH + H+ (R01986, EC 1.2.1.3). Catalysed by aldehyde dehydrogenase (NAD+): CRH09_02435, CRH09_05255, CRH09_19545.
4-Aminobutyraldehyde => 4-Aminobutanoate. 4-Aminobutyraldehyde + NAD+ + H2O <=> 4-Aminobutanoate + NADH + H+ (R02549, EC 1.2.1.3). Catalysed by aldehyde dehydrogenase (NAD+): CRH09_02435, CRH09_05255, CRH09_19545.
Putrescine => 4-Aminobutyraldehyde. Putrescine + 2-Oxoglutarate <=> 4-Aminobutyraldehyde + L-Glutamate (R01155, EC 2.6.1.82). Catalysed by putrescine aminotransferase: CRH09_09600.
Putrescine => 4-Aminobutyraldehyde. Putrescine + Pyruvate <=> 4-Aminobutyraldehyde + L-Alanine (R08714, EC 2.6.1.113). Catalysed by putrescine---pyruvate transaminase: CRH09_24800.
Creatinine => N-Methylhydantoin. Creatinine + H2O <=> N-Methylhydantoin + Ammonia (R02922, EC 3.5.4.21). Catalysed by cytosine/creatinine deaminase: CRH09_26080.
L-Glutamate 5-semialdehyde => L-Glutamate. L-Glutamate 5-semialdehyde + NAD+ + H2O <=> L-Glutamate + NADH + H+ (R00245, EC 1.2.1.88). Catalysed by 1-pyrroline-5-carboxylate dehydrogenase: pruA.
(S)-1-Pyrroline-5-carboxylate => L-Glutamate. (S)-1-Pyrroline-5-carboxylate + NAD+ + 2 H2O <=> L-Glutamate + NADH + H+ (R00707, EC 1.2.1.88). Catalysed by 1-pyrroline-5-carboxylate dehydrogenase: pruA.
L-1-Pyrroline-3-hydroxy-5-carboxylate => Hydroxyproline. Hydroxyproline + NAD+ <=> L-1-Pyrroline-3-hydroxy-5-carboxylate + NADH + H+ (R03291, EC 1.5.1.2). Catalysed by pyrroline-5-carboxylate reductase: CRH09_36985.
L-1-Pyrroline-3-hydroxy-5-carboxylate => Hydroxyproline. Hydroxyproline + NADP+ <=> L-1-Pyrroline-3-hydroxy-5-carboxylate + NADPH + H+ (R03293, EC 1.5.1.2). Catalysed by pyrroline-5-carboxylate reductase: CRH09_36985.
L-4-Hydroxyglutamate semialdehyde => L-erythro-4-Hydroxyglutamate. L-erythro-4-Hydroxyglutamate + NADH + H+ <=> L-4-Hydroxyglutamate semialdehyde + NAD+ + H2O (R05051, EC 1.2.1.88). Catalysed by 1-pyrroline-5-carboxylate dehydrogenase: pruA.
L-1-Pyrroline-3-hydroxy-5-carboxylate => L-erythro-4-Hydroxyglutamate. L-1-Pyrroline-3-hydroxy-5-carboxylate + NAD+ + 2 H2O <=> L-erythro-4-Hydroxyglutamate + NADH + H+ (R04444, EC 1.2.1.88). Catalysed by 1-pyrroline-5-carboxylate dehydrogenase: pruA.
L-1-Pyrroline-3-hydroxy-5-carboxylate => L-erythro-4-Hydroxyglutamate. L-1-Pyrroline-3-hydroxy-5-carboxylate + NADP+ + 2 H2O <=> L-erythro-4-Hydroxyglutamate + NADPH + H+ (R04445, EC 1.2.1.88). Catalysed by 1-pyrroline-5-carboxylate dehydrogenase: pruA.
L-Proline <=> D-Proline (R01255, EC 5.1.1.4). Catalysed by proline racemase: CRH09_10735.
D-Proline => 1-Pyrroline-2-carboxylate. D-Proline + Oxygen <=> 1-Pyrroline-2-carboxylate + Hydrogen peroxide (R02894, EC 1.4.3.3). Catalysed by D-amino-acid oxidase: CRH09_29895.
Peptide => L-Proline. Peptide + H2O <=> L-Proline + Peptide (R00135, EC 3.4.11.5). Catalysed by proline iminopeptidase: pip (CRH09_12140), pip (CRH09_18905), pip (CRH09_23405), CRH09_23435, CRH09_35010.

[Compounds on the reference map, across all species]
Peptide; S-Adenosyl-L-methionine; Pyruvate; L-Glutamate; Glyoxylate; L-Arginine; L-Ornithine; Urea; Putrescine; L-Proline; Agmatine; Sarcosine; p-Coumaroyl-CoA; Creatine; Spermidine; 4-Aminobutanoate; Feruloyl-CoA; 5-Aminopentanoate; N-Carbamoylputrescine; L-Aspartate 4-semialdehyde; Nitric oxide; 4-Aminobutyraldehyde; Guanidinoacetate; Spermine; D-Proline; Creatinine; Homocarnosine; 1,3-Diaminopropane; 4-Guanidinobutanoate; N-Carbamoylsarcosine; 5-Amino-2-oxopentanoic acid; S-Adenosylmethioninamine; Hydroxyproline; L-Glutamate 5-semialdehyde; N-Acetyl-L-glutamate 5-semialdehyde; Nopaline; Phosphocreatine; N-Methylhydantoin; 4-Guanidinobutanal; N-Acetylputrescine; 4-Acetamidobutanoate; 4-Guanidinobutanamide; Phosphoguanidinoacetate; L-Glutamyl 5-phosphate; N2-Succinyl-L-arginine; Norspermidine; N2-Succinyl-L-ornithine; 1-Pyrroline-2-carboxylate; 5-Guanidino-2-oxopentanoate; (S)-1-Pyrroline-5-carboxylate; Octopine; L-1-Pyrroline-3-hydroxy-5-carboxylate; trans-3-Hydroxy-L-proline; N-Succinyl-L-glutamate; N-Succinyl-L-glutamate 5-semialdehyde; N(omega)-Hydroxyarginine; N4-Acetylaminobutanal; L-4-Hydroxyglutamate semialdehyde; L-Arginine phosphate; (4R)-4-Hydroxy-2-oxoglutarate; L-erythro-4-Hydroxyglutamate; Feruloylputrescine; gamma-L-Glutamylputrescine; gamma-Glutamyl-gamma-aminobutyraldehyde; 4-(L-gamma-Glutamylamino)butanoate; Carboxyspermidine; Carboxynorspermidine; p-Coumaroylputrescine; cis-3-Hydroxy-L-proline; N1-(3-Aminopropyl)agmatine; N1-[(S)-3-amino-3-carboxypropyl]agmatine

[Modules complete in this genome]
Polyamine biosynthesis, arginine => ornithine => putrescine (M00134)
Proline biosynthesis, glutamate => proline (M00015)
Proline degradation, proline => glutamate (M00970)
Proline metabolism (M00972)

[Related pathways]
Citrate cycle (TCA cycle); Arginine biosynthesis; Alanine, aspartate and glutamate metabolism; Glycine, serine and threonine metabolism; Cysteine and methionine metabolism; Lysine degradation; beta-Alanine metabolism; D-Amino acid metabolism; Glutathione metabolism; Glyoxylate and dicarboxylate metabolism; Butanoate metabolism; Pantothenate and CoA biosynthesis
